Organism: Brachypodium distachyon
Source: MapMan bin assignment (PLAZA 5.0)

Genes assigned to this bin (2):
- LOC100829419 (nitrate reductase [NADH])
- LOC100827784 (nitrate reductase [NAD(P)H])

MapMan bin: Nutrient uptake > nitrogen assimilation > nitrate assimilation > nitrate reductase
Identifier: 25.1.3.1
Parent bin: Nutrient uptake > nitrogen assimilation > nitrate assimilation
